# Solute transport > carrier-mediated transport > ZIP family > metal cation transporter (ZIP)

Organism: Zostera marina
Source: MapMan bin assignment (PLAZA 5.0)

Genes assigned to this bin (13):
Zosma01g21230, Zosma01g21240, Zosma01g25360, Zosma02g12960, Zosma02g12990, Zosma02g13000, Zosma03g13760, Zosma04g00740, Zosma04g25490, Zosma05g12660, Zosma05g20040, Zosma868g00020, Zosma942g00010

Identifier: 24.2.11.1
Parent bin: Solute transport > carrier-mediated transport > ZIP family
